Purine nucleoside salvage in Streptomyces griseoaurantiacus

Class: Purine metabolism. Proteins placed by automatic annotation (unreviewed entries).

Member: purine-nucleoside phosphorylase (EC 2.4.2.1). Genes: OHN36_12170 (A0A1G7S7A7)
  a purine 2'-deoxy-D-ribonucleoside + phosphate = a purine nucleobase + 2-deoxy-alpha-D-ribose 1-phosphate [RHEA:36431]
